A KEGG organism pathway
Organism: Bordetella holmesii ATCC 51541 (Prokaryotes > Bacteria > Betaproteobacteria > Bordetella)
Derived from the reference map by orthology, which does not show that the pathway is active here.

Reactions:
* Anthranilate => Anthraniloyl-CoA. ATP + Anthranilate + CoA <=> AMP + Diphosphate + Anthraniloyl-CoA (R00982, EC 6.2.1.32). Catalysed by 2-aminobenzoate-CoA ligase: D560_1955.
* Anthraniloyl-CoA => 2-Amino-5-oxocyclohex-1-enecarbonyl-CoA. Anthraniloyl-CoA + Oxygen + 2 NADH + 2 H+ <=> 2-Amino-5-oxocyclohex-1-enecarbonyl-CoA + H2O + 2 NAD+ (R03998, EC 1.14.13.40). Catalysed by anthraniloyl-CoA monooxygenase: D560_1950.
* Anthraniloyl-CoA => 2-Amino-5-oxocyclohex-1-enecarbonyl-CoA. Anthraniloyl-CoA + Oxygen + 2 NADPH + 2 H+ <=> 2-Amino-5-oxocyclohex-1-enecarbonyl-CoA + H2O + 2 NADP+ (R03999, EC 1.14.13.40). Catalysed by anthraniloyl-CoA monooxygenase: D560_1950.
* Benzoyl phosphate => Benzoate. Benzoyl phosphate + H2O <=> Benzoate + Orthophosphate (R01421, EC 3.6.1.7). Catalysed by acylphosphatase: D560_1651.
* Benzoate => Benzoyl-CoA. ATP + Benzoate + CoA <=> AMP + Diphosphate + Benzoyl-CoA (R01422, EC 6.2.1.25). Catalysed by benzoate-CoA ligase: bclA (D560_2016).
* (S)-Mandelate <=> (R)-Mandelate (R03791, EC 5.1.2.2). Catalysed by mandelate racemase: mdlA (D560_0952).
* (S)-4-Hydroxymandelate => 4-Hydroxyphenylglyoxylate. (S)-4-Hydroxymandelate + Acceptor <=> 4-Hydroxyphenylglyoxylate + Reduced acceptor (R04160, EC 1.1.99.31). Catalysed by (S)-mandelate dehydrogenase: mdlB (D560_0958).
* (S)-Mandelate => alpha-Oxo-benzeneacetic acid. (S)-Mandelate + FMN <=> alpha-Oxo-benzeneacetic acid + Reduced FMN (R07664, EC 1.1.99.31). Catalysed by (S)-mandelate dehydrogenase: mdlB.
* Phenol => 4-Hydroxybenzoate. 4-Hydroxybenzoate <=> Phenol + CO2 (R01238, EC 4.1.1.61). Catalysed by flavin prenyltransferase: D560_1102.
* Crotonoyl-CoA => (S)-3-Hydroxybutanoyl-CoA. (S)-3-Hydroxybutanoyl-CoA <=> Crotonoyl-CoA + H2O (R03026, EC 4.2.1.17). Catalysed by enoyl-CoA hydratase: D560_1742.
* Benzamide => Benzoate. Benzamide + H2O <=> Benzoate + Ammonia (R05590, EC 3.5.1.4). Catalysed by amidase: D560_1654, D560_0167.
* 2-Pyrone-4,6-dicarboxylate => (1E)-4-Oxobut-1-ene-1,2,4-tricarboxylate. 2-Pyrone-4,6-dicarboxylate + H2O <=> (1E)-4-Oxobut-1-ene-1,2,4-tricarboxylate (R04277, EC 3.1.1.57). Catalysed by 2-pyrone-4,6-dicarboxylate lactonase: D560_0873, D560_3710.

This pathway is Aminobenzoate degradation - Bordetella holmesii ATCC 51541.
KEGG pathway bho00627
Class: Metabolism > Xenobiotics biodegradation and metabolism
